Pathway: Thiamine metabolism - Macrococcus sp. IME1552
KEGG pathway macr00730
Organism: Macrococcus sp. IME1552 (Prokaryotes > Bacteria > Bacilli > Macrococcus)
Projected from a reference pathway through KEGG orthologs, so not all of it need apply to this organism.
Class: Metabolism > Metabolism of cofactors and vitamins

## Thiamine salvage pathway, HMP/HET => TMP (module M00899, complete in this genome)
(1) 5-(2-Hydroxyethyl)-4-methylthiazole => 4-Methyl-5-(2-phosphooxyethyl)thiazole. ATP + 5-(2-Hydroxyethyl)-4-methylthiazole <=> ADP + 4-Methyl-5-(2-phosphooxyethyl)thiazole (R04448, EC 2.7.1.50). Catalysed by hydroxyethylthiazole kinase: BHM04_12210.
(2) New starting compound: 4-Amino-5-hydroxymethyl-2-methylpyrimidine => 4-Amino-2-methyl-5-(phosphooxymethyl)pyrimidine. ATP + 4-Amino-5-hydroxymethyl-2-methylpyrimidine <=> ADP + 4-Amino-2-methyl-5-(phosphooxymethyl)pyrimidine (R03471, EC 2.7.1.49). Catalysed by hydroxymethylpyrimidine/phosphomethylpyrimidine kinase: BHM04_12205.
(3) 4-Amino-2-methyl-5-(phosphooxymethyl)pyrimidine => 4-Amino-5-hydroxymethyl-2-methylpyrimidine diphosphate. ATP + 4-Amino-2-methyl-5-(phosphooxymethyl)pyrimidine <=> ADP + 4-Amino-5-hydroxymethyl-2-methylpyrimidine diphosphate (R04509, EC 2.7.4.7). Catalysed by hydroxymethylpyrimidine/phosphomethylpyrimidine kinase: BHM04_12205.
(4) 4-Amino-5-hydroxymethyl-2-methylpyrimidine diphosphate + 4-Methyl-5-(2-phosphooxyethyl)thiazole => Thiamin monophosphate. 4-Amino-5-hydroxymethyl-2-methylpyrimidine diphosphate + 4-Methyl-5-(2-phosphooxyethyl)thiazole <=> Diphosphate + Thiamin monophosphate (R03223, EC 2.5.1.3). Catalysed by thiamine-phosphate pyrophosphorylase: BHM04_12215.

## Thiamine biosynthesis, prokaryotes, AIR (+ DXP/glycine) => TMP/TPP (module M00895, partly present)
(1) Sulfur-carrier protein => Adenylyl-[sulfur-carrier protein]. Sulfur-carrier protein + ATP <=> Adenylyl-[sulfur-carrier protein] + Diphosphate (R07459, EC 2.7.7.73). Catalysed by sulfur carrier protein ThiS adenylyltransferase: BHM04_09680.
(2) Adenylyl-[sulfur-carrier protein] => Thiocarboxy-[sulfur-carrier protein]. [Enzyme]-S-sulfanylcysteine + Adenylyl-[sulfur-carrier protein] + Reduced acceptor <=> AMP + Thiocarboxy-[sulfur-carrier protein] + [Enzyme]-cysteine + Acceptor (R07461, EC 2.8.1.4). Catalysed by tRNA uracil 4-sulfurtransferase: BHM04_01935.
(3) New starting compound: Glycine => Iminoglycine. Glycine + Oxygen <=> Iminoglycine + Hydrogen peroxide (R07463, EC 1.4.3.19). Catalysed by glycine oxidase: BHM04_09665.
(4) 1-Deoxy-D-xylulose 5-phosphate + Iminoglycine + Thiocarboxy-[sulfur-carrier protein] => 2-[(2R,5Z)-2-Carboxy-4-methylthiazol-5(2H)-ylidene]ethyl phosphate. 1-Deoxy-D-xylulose 5-phosphate + Iminoglycine + Thiocarboxy-[sulfur-carrier protein] <=> 2-[(2R,5Z)-2-Carboxy-4-methylthiazol-5(2H)-ylidene]ethyl phosphate + Sulfur-carrier protein + 2 H2O (R10247, EC 2.8.1.10). Catalysed by thiazole synthase: BHM04_09675.
(5) 2-[(2R,5Z)-2-Carboxy-4-methylthiazol-5(2H)-ylidene]ethyl phosphate <=> 2-(2-Carboxy-4-methylthiazol-5-yl)ethyl phosphate (R09977, EC 5.3.99.10). Catalysed by thiazole tautomerase (transcriptional regulator TenI): BHM04_09660.
(6) New starting compound: Aminoimidazole ribotide => 4-Amino-2-methyl-5-(phosphooxymethyl)pyrimidine. Reaction R03472. No gene is listed for this step.
(7) 4-Amino-2-methyl-5-(phosphooxymethyl)pyrimidine => 4-Amino-5-hydroxymethyl-2-methylpyrimidine diphosphate. Reaction R04509 (BHM04_12205), as in step 3 of module M00899.
(8) 4-Amino-5-hydroxymethyl-2-methylpyrimidine diphosphate + 2-(2-Carboxy-4-methylthiazol-5-yl)ethyl phosphate => Thiamin monophosphate. 4-Amino-5-hydroxymethyl-2-methylpyrimidine diphosphate + 2-(2-Carboxy-4-methylthiazol-5-yl)ethyl phosphate <=> Thiamin monophosphate + Diphosphate + CO2 (R10712, EC 2.5.1.3). Catalysed by thiamine-phosphate pyrophosphorylase: BHM04_12215.
(9) Thiamin monophosphate => Thiamin diphosphate. Reaction R00617. No gene is listed for this step.

## Further reactions
  Thiamin monophosphate => Thiamine. Thiamin monophosphate + H2O <=> Thiamine + Orthophosphate (R02135, EC 3.1.3.1, 3.1.3.100). Catalysed by alkaline phosphatase: BHM04_06930, BHM04_06940; ribosome biogenesis GTPase / thiamine phosphate phosphatase: BHM04_07450, BHM04_05210.
  Thiamine => Thiamin diphosphate. ATP + Thiamine <=> AMP + Thiamin diphosphate (R00619, EC 2.7.6.2). Catalysed by thiamine pyrophosphokinase: BHM04_05200.
  Thiamin diphosphate => Thiamin monophosphate. Thiamin diphosphate + H2O <=> Thiamin monophosphate + Orthophosphate (R00615, EC 3.6.1.-). Catalysed by ribosome biogenesis GTPase / thiamine phosphate phosphatase: BHM04_07450, BHM04_05210.
  Thiamin diphosphate => Thiamin triphosphate. Thiamin diphosphate + ADP <=> Thiamin triphosphate + AMP (R11319, EC 2.7.4.3). Catalysed by adenylate kinase: BHM04_09120.
  Thiamine => 4-Amino-5-hydroxymethyl-2-methylpyrimidine + 5-(2-Hydroxyethyl)-4-methylthiazole. Thiamine + H2O <=> 4-Amino-5-hydroxymethyl-2-methylpyrimidine + 5-(2-Hydroxyethyl)-4-methylthiazole + H+ (R02133, EC 3.5.99.2). Catalysed by thiaminase (transcriptional activator TenA): BHM04_05500, BHM04_12200.
  N-Formyl-4-amino-5-aminomethyl-2-methylpyrimidine => 4-Amino-5-aminomethyl-2-methylpyrimidine. N-Formyl-4-amino-5-aminomethyl-2-methylpyrimidine + H2O <=> 4-Amino-5-aminomethyl-2-methylpyrimidine + Formate (R11313, EC 3.5.1.-). Catalysed by formylaminopyrimidine deformylase: BHM04_08570.
  4-Amino-5-aminomethyl-2-methylpyrimidine => 4-Amino-5-hydroxymethyl-2-methylpyrimidine. 4-Amino-5-aminomethyl-2-methylpyrimidine + H2O <=> 4-Amino-5-hydroxymethyl-2-methylpyrimidine + Ammonia (R09993, EC 3.5.99.2). Catalysed by thiaminase (transcriptional activator TenA): BHM04_05500, BHM04_12200.
  D-Glyceraldehyde 3-phosphate + Pyruvate => 1-Deoxy-D-xylulose 5-phosphate. Pyruvate + D-Glyceraldehyde 3-phosphate <=> 1-Deoxy-D-xylulose 5-phosphate + CO2 (R05636, EC 2.2.1.7). Catalysed by 1-deoxy-D-xylulose-5-phosphate synthase: BHM04_03175.
  [Enzyme]-cysteine + L-Cysteine => [Enzyme]-S-sulfanylcysteine. [Enzyme]-cysteine + L-Cysteine <=> [Enzyme]-S-sulfanylcysteine + L-Alanine (R07460, EC 2.8.1.7). Catalysed by cysteine desulfurase: BHM04_01930, BHM04_02645, BHM04_08465.

## Modules complete in this genome
  Thiamine salvage pathway, HMP/HET => TMP (M00899)
